Clusters of the STRING functional association network
Organism: Halohasta litchfieldiae

Glycolysis: tpiA, gpmI, eno, pgi, pgk
Fructose-1,6-bisphosphatase class 1, and Aldolase FbaB-like, archaeal-type: fbp, SEI66402.1, fbp-2, aroA-2, aroB, fbp-3
Phosphoglycerate mutase family, and D-isomer specific 2-hydroxyacid dehydrogenase, catalytic domain: SEI72002.1, SEI72017.1, SEI70188.1, SEI99901.1, SEJ00879.1
Pyridine nucleotide biosynthetic process, and Riboflavin metabolism: SEI46654.1, ribH, SEI58941.1, thiL, SEI74735.1, bioB, SEI85291.1, SEI88253.1, SEI90767.1, SEI99585.1, nadE, SEJ05320.1, SEJ05339.1, nadA, SEJ12698.1, nadK, SEJ15974.1, SEJ15995.1, SEJ16016.1, SEJ31949.1
Pyridine nucleotide biosynthetic process, and Riboflavin metabolism: SEI46654.1, ribH, SEI58941.1, thiL, SEI74735.1, SEI85291.1, SEI88253.1, SEI90767.1, nadE, SEJ05320.1, SEJ05339.1, nadA, SEJ12698.1, nadK, SEJ31949.1
NAD biosynthetic process, and ADP-ribose diphosphatase activity: SEI85291.1, SEI90767.1, SEJ05320.1, SEJ05339.1, nadA, SEJ12698.1, SEJ31949.1
Riboflavin metabolism: SEI46654.1, ribH, SEI58941.1, thiL, SEI88253.1
Biotin metabolism, and Cation efflux family: bioB, SEI99585.1, SEJ15974.1, SEJ15995.1, SEJ16016.1
Mixed, incl. Multicellular organismal process, and Glycine biosynthetic process, by transamination of glyoxylate: SEI47435.1, SEI47448.1, SEI78311.1, SEI78326.1, SEJ05928.1
Mixed, incl. Prosthetic group metabolic process, and Nitrogen metabolism: SEI48380.1, SEI48396.1, SEI48406.1, SEI49388.1, SEI55780.1, SEI60097.1, SEI60119.1, SEI57982.1, SEI61862.1, SEI68442.1, SEI68529.1, SEI71003.1, SEI76777.1, SEI76795.1, SEI76807.1, SEI80430.1, moaA, SEI99235.1, SEI99259.1, SEI98869.1, moaC, SEJ05960.1, SEJ05979.1, SEJ06001.1, SEJ08297.1, SEJ14360.1, SEJ15938.1, SEJ20835.1, SEJ24646.1, mobA
Prosthetic group metabolic process, and Aromatic compound catabolic process: SEI60097.1, SEI60119.1, SEI57982.1, SEI61862.1, moaA, SEI99235.1, SEI99259.1, SEI98869.1, moaC, SEJ05960.1, SEJ05979.1, SEJ06001.1, SEJ08297.1, SEJ20835.1, mobA
Prosthetic group metabolic process: SEI61862.1, moaA, SEI99235.1, SEI99259.1, moaC, SEJ20835.1
Mixed, incl. FAD-binding, type PCMH, subdomain 1, and Nucleobase catabolic process: SEI60097.1, SEI60119.1, SEJ05960.1, SEJ05979.1, SEJ06001.1
Nitrogen metabolism, and Nitrogen regulatory protein PII: SEI48380.1, SEI48396.1, SEI48406.1, SEI49388.1, SEI55780.1, SEI68442.1, SEI68529.1, SEI71003.1, SEI80430.1, SEJ14360.1, SEJ15938.1, SEJ24646.1
Nitrogen regulatory protein PII, and Glutamate metabolic process: SEI48380.1, SEI48396.1, SEI48406.1, SEI49388.1, SEI71003.1, SEJ15938.1
Nitrate assimilation: SEI55780.1, SEI68442.1, SEI68529.1, SEJ14360.1, SEJ24646.1
Mixed, incl. Potassium ion transport, and Glycoside hydrolase superfamily: SEI54417.1, SEI53096.1, SEI59364.1, SEI57659.1, SEI57680.1, SEI57728.1, SEI57748.1, SEI57784.1, SEI57802.1, SEI58277.1, SEI65984.1, SEI65999.1, SEI66016.1, SEI71284.1, SEI71404.1, SEI74228.1, SEI89472.1, SEI90217.1, SEI89497.1, SEI92192.1, SEI94513.1, SEJ03191.1, SEJ03206.1, SEJ21531.1, SEJ24473.1, SEJ24489.1
Potassium ion transport, and Glycoside hydrolase superfamily: SEI54417.1, SEI53096.1, SEI59364.1, SEI57659.1, SEI57680.1, SEI58277.1, SEI71284.1, SEI71404.1, SEI74228.1, SEI89472.1, SEI90217.1, SEI89497.1, SEI92192.1, SEI94513.1, SEJ03191.1, SEJ03206.1, SEJ21531.1, SEJ24473.1, SEJ24489.1
Potassium ion transport: SEI53096.1, SEI59364.1, SEI57659.1, SEI57680.1, SEI71284.1, SEI74228.1, SEI90217.1, SEI92192.1, SEJ21531.1, SEJ24473.1, SEJ24489.1
Cation/H+ exchanger, and Cation transporter: SEI59364.1, SEI57659.1, SEI57680.1, SEI71284.1, SEI90217.1
Glycoside hydrolase superfamily: SEI54417.1, SEI58277.1, SEI71404.1, SEI94513.1, SEJ03191.1, SEJ03206.1
Mixed, incl. Sulfur amino acid metabolic process, and Oxidoreductase activity, acting on a sulfur group of donors: SEI48421.1, SEI49089.1, SEI49432.1, ahcY, SEI47553.1, metXA, SEI47578.1, SEI52754.1, SEI58262.1, SEI58924.1, msrA, SEI67102.1, SEI72147.1, SEI72168.1, SEI71770.1, cysS, SEI74284.1, SEI74292.1, SEI74313.1, SEI80981.1, SEI78779.1, secG, SEI79035.1, SEI79570.1, SEI80188.1, SEI82952.1, SEI88006.1, SEI88021.1, SEI90704.1, SEI92955.1, SEI92979.1, SEI96631.1, SEI96663.1, SEI99000.1, SEI99954.1, SEI99967.1, SEJ10099.1, SEJ12237.1, SEJ13893.1, SEJ13909.1, SEJ22148.1, SEJ22174.1, SEJ34855.1, SEJ34867.1, SEJ36744.1, SEJ36674.1, SEJ37824.1, SEJ37842.1, SEJ37858.1, SEJ39009.1, SEJ39024.1, SEJ39045.1
Mixed, incl. Sulfur amino acid metabolic process, and Oxidoreductase activity, acting on a sulfur group of donors: SEI48421.1, SEI49089.1, SEI49432.1, ahcY, SEI47553.1, metXA, SEI47578.1, SEI52754.1, SEI58262.1, SEI58924.1, msrA, SEI67102.1, SEI72147.1, SEI72168.1, SEI71770.1, cysS, SEI74284.1, SEI74292.1, SEI74313.1, SEI80981.1, SEI78779.1, secG, SEI79035.1, SEI79570.1, SEI80188.1, SEI82952.1, SEI88006.1, SEI88021.1, SEI90704.1, SEI92955.1, SEI92979.1, SEI96631.1, SEI96663.1, SEI99000.1, SEJ10099.1, SEJ12237.1, SEJ13893.1, SEJ13909.1, SEJ22148.1, SEJ22174.1, SEJ34855.1, SEJ34867.1, SEJ36744.1, SEJ36674.1, SEJ37824.1, SEJ37842.1, SEJ37858.1
Oxidoreductase activity, acting on a sulfur group of donors, and Iron-sulfur cluster assembly: SEI52754.1, SEI58262.1, SEI58924.1, msrA, SEI67102.1, SEI71770.1, SEI74284.1, SEI74292.1, SEI74313.1, SEI78779.1, secG, SEI79035.1, SEI79570.1, SEI80188.1, SEI82952.1, SEI88006.1, SEI88021.1, SEI96631.1, SEI96663.1, SEI99000.1, SEJ12237.1, SEJ13893.1, SEJ13909.1, SEJ22148.1, SEJ22174.1, SEJ34855.1, SEJ34867.1, SEJ36744.1, SEJ36674.1
Iron-sulfur cluster assembly, and Selenocompound metabolism: SEI58262.1, SEI67102.1, SEI71770.1, SEI74284.1, SEI74292.1, SEI74313.1, SEI80188.1, SEI82952.1, SEI88006.1, SEI88021.1, SEI99000.1, SEJ12237.1, SEJ22174.1, SEJ36744.1, SEJ36674.1
SUF system FeS cluster assembly, SufBD, and Cysteine desulfurase activity: SEI74284.1, SEI74292.1, SEI74313.1, SEI80188.1, SEI99000.1, SEJ22174.1
Iron-sulfur cluster assembly, and Glutaredoxin: SEI67102.1, SEI71770.1, SEI82952.1, SEI88006.1, SEI88021.1
Oxidoreductase activity, acting on a sulfur group of donors, and Zinc/iron permease: SEI52754.1, SEI58924.1, msrA, SEI78779.1, secG, SEI79035.1, SEI79570.1, SEI96631.1, SEI96663.1, SEJ13893.1, SEJ13909.1, SEJ22148.1, SEJ34855.1, SEJ34867.1
Oxidoreductase activity, acting on a sulfur group of donors, disulfide as acceptor, and Thioredoxin, conserved site: SEI58924.1, msrA, SEJ22148.1, SEJ34855.1, SEJ34867.1
Glutathione S-transferase, N-terminal domain, and Zinc/iron permease: SEI52754.1, SEI78779.1, SEI79570.1, SEJ13893.1, SEJ13909.1
Sulfur metabolism, and Methionine metabolic process: SEI48421.1, SEI49089.1, SEI49432.1, ahcY, SEI47553.1, metXA, SEI47578.1, SEI72147.1, SEI72168.1, cysS, SEI80981.1, SEI90704.1, SEI92955.1, SEI92979.1, SEJ10099.1, SEJ37824.1, SEJ37842.1, SEJ37858.1
Sulfur metabolism: SEI49089.1, SEI80981.1, SEI90704.1, SEI92955.1, SEI92979.1, SEJ10099.1
Methionine metabolic process: ahcY, SEI47553.1, metXA, SEI47578.1, SEI72147.1, SEI72168.1
Mixed, incl. Ion channel complex, and Response to superoxide: SEI99954.1, SEI99967.1, SEJ39009.1, SEJ39024.1, SEJ39045.1
Mixed, incl. Ureohydrolase, and Carboxypeptidase activity: SEI62163.1, SEI90282.1, SEI90302.1, SEI90341.1, truA, SEI90418.1, SEI98086.1, SEI98107.1, SEI98126.1, SEJ09181.1, SEJ09202.1, SEJ12204.1, SEJ28030.1
Ureohydrolase, and Arginine catabolic process: SEI62163.1, SEI90302.1, SEJ09181.1, SEJ09202.1, SEJ28030.1
Mixed, incl. Amino sugar and nucleotide sugar metabolism, and External encapsulating structure organization: SEI48871.1, prs, SEI50178.1, rpiA, glmS, SEI57391.1, SEI58696.1, SEI58966.1, SEI62064.1, SEI66843.1, SEI72068.1, SEI72091.1, SEI80462.1, pdxT, SEI84950.1, SEI86838.1, SEJ12913.1, pdxS, SEJ20866.1, SEJ23082.1, SEJ23822.1, SEJ24509.1, SEJ24528.1, SEJ24579.1, SEJ29264.1, SEJ29275.1, SEJ29336.1, SEJ29357.1, SEJ29385.1, SEJ30846.1, glmS-2, SEJ31861.1, SEJ31876.1, SEJ32680.1, SEJ36110.1, SEJ36125.1, SEJ35984.1, SEJ36003.1, SEJ36018.1, SEJ36038.1, SEJ36055.1, SEJ36069.1, SEJ36086.1, SEJ36982.1, SEJ37002.1, SEJ37016.1, SEJ37398.1, SEJ37579.1, SEJ37597.1, SEJ37613.1, SEJ37631.1, SEJ37651.1, SEJ37684.1, SEJ38169.1, SEJ38184.1, SEJ38204.1, SEJ38225.1, SEJ38881.1
Mixed, incl. Amino sugar and nucleotide sugar metabolism, and Glycosylation: SEI48871.1, SEI58966.1, SEJ23822.1, SEJ29264.1, SEJ29275.1, SEJ31876.1, SEJ32680.1, SEJ36110.1, SEJ36125.1, SEJ35984.1, SEJ36003.1, SEJ36018.1, SEJ36038.1, SEJ36055.1, SEJ36069.1, SEJ36086.1, SEJ36982.1, SEJ37002.1, SEJ37016.1, SEJ37398.1, SEJ37579.1, SEJ37597.1, SEJ37613.1, SEJ37631.1, SEJ37651.1, SEJ37684.1, SEJ38169.1, SEJ38184.1, SEJ38204.1, SEJ38225.1, SEJ38881.1
Mixed, incl. Amino sugar and nucleotide sugar metabolism, and Glycosylation: SEI48871.1, SEI58966.1, SEJ23822.1, SEJ29264.1, SEJ29275.1, SEJ31876.1, SEJ32680.1, SEJ36110.1, SEJ36125.1, SEJ35984.1, SEJ36003.1, SEJ36018.1, SEJ36038.1, SEJ36055.1, SEJ36069.1, SEJ36086.1, SEJ36982.1, SEJ37002.1, SEJ37016.1, SEJ37398.1, SEJ38169.1, SEJ38184.1, SEJ38204.1, SEJ38225.1
Mixed, incl. SAF domain, and Cytidylyltransferase: SEJ36110.1, SEJ36125.1, SEJ35984.1, SEJ36003.1, SEJ36018.1, SEJ36038.1, SEJ36055.1, SEJ36069.1, SEJ36086.1, SEJ38169.1, SEJ38184.1, SEJ38204.1, SEJ38225.1
